Pathway: Degradation of flavonoids - Nocardiopsis sp. LDBS0036
KEGG pathway nocb00946
Organism: Nocardiopsis sp. LDBS0036 (Prokaryotes > Bacteria > Actinomycetota > Nocardiopsis)
Projected from a reference pathway through KEGG orthologs, so not all of it need apply to this organism.
Only part of this genome's gene assignments is listed here.
Class: Metabolism > Biosynthesis of other secondary metabolites

Flavonoids are polyphenolic compounds with the C6-C3-C6 skeleton structure. Natural flavonoids, including their O-glycoside and C-glycoside forms, are synthesized as plant secondary metabolites and thus ubiquitously found in foods of plant origin. Because of the potential health benefits of dietary flavonoids, there has been much interest in characterizing the involvement of gut microbiome and identifying key metabolites and their interactions. For example, equol metabolized from soy products is known to have estrogenic activity.

Reactions:
- Daidzin => Daidzein. Daidzin + H2O <=> Daidzein + beta-D-Glucose (R13051, EC 3.2.1.21). Catalysed by beta-glucosidase: UIS43_19910, UIS43_26870; beta-glucosidase: UIS43_06285, UIS43_09740, UIS43_25785.
- Genistin => Genistein. Genistin + H2O <=> Genistein + beta-D-Glucose (R13052, EC 3.2.1.21). Catalysed by beta-glucosidase: UIS43_19910, UIS43_26870; beta-glucosidase: UIS43_06285, UIS43_09740, UIS43_25785.
- Isoquercitrin => Quercetin. Isoquercitrin + H2O <=> Quercetin + beta-D-Glucose (R13065, EC 3.2.1.21). Catalysed by beta-glucosidase: UIS43_19910, UIS43_26870; beta-glucosidase: UIS43_06285, UIS43_09740, UIS43_25785.
- Naringenin 7-O-beta-D-glucoside => Naringenin. Naringenin 7-O-beta-D-glucoside + H2O <=> Naringenin + beta-D-Glucose (R13081, EC 3.2.1.21). Catalysed by beta-glucosidase: UIS43_19910, UIS43_26870; beta-glucosidase: UIS43_06285, UIS43_09740, UIS43_25785.
